A KEGG organism pathway
Organism: Shewanella amazonensis (Prokaryotes > Bacteria > other Gammaproteobacteria > Shewanella)
Derived from the reference map by orthology, which does not show that the pathway is active here.

## Genes
Sama_1525: DNA polymerase III epsilon subunit-related 3'-5' exonuclease-like protein [K02342; EC 2.7.7.7]
Sama_1880: DNA-directed DNA polymerase [K02342; EC 2.7.7.7]
Sama_1154: DNA-directed DNA polymerase [K02337; EC 2.7.7.7]
Sama_1310: DNA-directed DNA polymerase [K02343; EC 2.7.7.7]
Sama_2042: DNA polymerase III, delta prime subunit [K02341; EC 2.7.7.7]
Sama_2584: DNA polymerase III, delta subunit [K02340; EC 2.7.7.7]
Sama_0791: DNA polymerase III, chi subunit [K02339; EC 2.7.7.7]
Sama_0014: DNA polymerase III, beta subunit [K02338; EC 2.7.7.7]
Sama_3058: primary replicative DNA helicase [K02314; EC 5.6.2.3]
Sama_0824: DNA primase [K02316; EC 2.7.7.101]
Sama_0516: single-strand binding protein [K03111]
Sama_1881: ribonuclease HI [K03469; EC 3.1.26.4]
Sama_1153: Ribonuclease H [K03470; EC 3.1.26.4]
Sama_0093: DNA-directed DNA polymerase [K02335; EC 2.7.7.7]
Sama_1516: DNA ligase (NAD(+)) [K01972; EC 6.5.1.2]

This pathway is DNA replication - Shewanella amazonensis.
KEGG pathway saz03030
Class: Genetic Information Processing > Replication and repair

A complex network of interacting proteins and enzymes is required for DNA replication. Generally, DNA replication follows a multistep enzymatic pathway. At the DNA replication fork, a DNA helicase (DnaB or MCM complex) precedes the DNA synthetic machinery and unwinds the duplex parental DNA in cooperation with the SSB or RPA. On the leading strand, replication occurs continuously in a 5 to 3 direction, whereas on the lagging strand, DNA replication occurs discontinuously by synthesis and joining of short Okazaki fragments. In prokaryotes, the leading strand replication apparatus consists of a DNA polymerase (pol III core), a sliding clamp (beta), and a clamp loader (gamma delta complex). The DNA primase (DnaG) is needed to form RNA primers. Normally, during replication of the lagging-strand DNA template, an RNA primer is removed either by an RNase H or by the 5 to 3 exonuclease activity of DNA pol I, and the DNA ligase joins the Okazaki fragments. In eukaryotes, three DNA polymerases (alpha, delta, and epsilon) have been identified. DNA primase forms a permanent complex with DNA polymerase alpha. PCNA and RFC function as a clamp and a clamp loader. FEN 1 and RNase H1 remove the RNA from the Okazaki fragments and DNA ligase I joins the DNA.
